# Predicted complex NDRG1-NDRG2
Organism: Homo sapiens
Complex Portal accession: CPX-13800

Components:
NDRG1 (Protein NDRG1, UniProt Q92597)
NDRG2 (Protein NDRG2, UniProt Q9UN36)

hu.MAP: huMAP3_01043.1
Evidence: machine learning method evidence used in automatic assertion (ECO:0008004)